AGORA2 Propionibacterium granulosum DSM 20700: Pentose and glucuronate interconversions
Organism: Propionibacterium granulosum DSM 20700
5 reactions and 7 genes.
Reactions are grouped by the subsystem they have in other AGORA2 strains.

- L-arabinitol + Nicotinamide adenine dinucleotide phosphate ⇌ L-arabinose + proton + Nicotinamide adenine dinucleotide phosphate - reduced in the cytoplasm. L-arabinitol:NADP oxidoreductase (EC 1.1.1.21), encoded by g.207782.CDS.850. MetaNetX MNXR757.
- L-arabinose ⇌ L-Ribulose in the cytoplasm. L-arabinose isomerase (EC 5.3.1.4), encoded by g.207782.CDS.1100 or g.207782.CDS.559 or g.207782.CDS.835. MetaNetX MNXR5440.
- L-Ribulose 5-phosphate ⇌ L-Xylulose 5-phosphate in the cytoplasm. L-ribulose-5-phosphate 3-epimerase, encoded by g.207782.CDS.430. MetaNetX MNXR5347.
- Water + 2 Nicotinamide adenine dinucleotide + UDPglucose ⇌ 3 proton + 2 Nicotinamide adenine dinucleotide - reduced + UDP-D-glucuronate in the cytoplasm. UDPglucoseNAD+ oxidoreductase (EC 1.1.1.22), encoded by g.207782.CDS.1867. MetaNetX MNXR70030.
- aldehydo-D-xylose ⇌ D-xylulose in the cytoplasm. xylose isomerase (EC 5.3.1.5), encoded by g.207782.CDS.490. MetaNetX MNXR93714.

Genes: g.207782.CDS.850, g.207782.CDS.1100, g.207782.CDS.559, g.207782.CDS.835, g.207782.CDS.430, g.207782.CDS.1867, g.207782.CDS.490